Acetyl-CoA biosynthesis in Bifidobacterium hapali

Class: Metabolic intermediate biosynthesis. Proteins placed by automatic annotation (unreviewed entries).

Sub-pathway: acetyl-CoA from acetate
Step 1 of 2: acetate kinase (EC 2.7.2.1). Genes: ackA (BHAP_1181, A0A261FYK2)
  acetate + ATP = acetyl phosphate + ADP [RHEA:11352]
